# Novobiocin biosynthesis - Helicobacter gastrocanis
KEGG pathway hgs00401
Organism: Helicobacter gastrocanis (Prokaryotes > Bacteria > Campylobacterota > Helicobacter)
Derived from the reference map by orthology, which does not show that the pathway is active here.
Only part of this genome's gene assignments is listed here.
Class: Metabolism > Biosynthesis of other secondary metabolites

[Reactions]
- L-Tyrosine <=> 3-(4-Hydroxyphenyl)pyruvate. L-Tyrosine + 2-Oxoglutarate <=> 3-(4-Hydroxyphenyl)pyruvate + L-Glutamate (R00734, EC 2.6.1.1). Catalysed by aspartate aminotransferase: aspB (NHP190003_15140).
- Prephenate => 3-(4-Hydroxyphenyl)pyruvate. Prephenate + NAD+ <=> 3-(4-Hydroxyphenyl)pyruvate + CO2 + NADH + H+ (R01728, EC 1.3.1.12). Catalysed by prephenate dehydrogenase: tyrA (NHP190003_03570).
